Pathway: Pantothenate and CoA biosynthesis - Aureibacter tunicatorum
KEGG pathway atk00770
Organism: Aureibacter tunicatorum (Prokaryotes > Bacteria > Bacteroidota > Aureibacter)
Projected from a reference pathway through KEGG orthologs, so not all of it need apply to this organism.
Class: Metabolism > Metabolism of cofactors and vitamins

Coenzyme A biosynthesis, pantothenate => CoA (module M00120, complete in this genome):
1. Pantothenate => D-4'-Phosphopantothenate. ATP + Pantothenate <=> ADP + D-4'-Phosphopantothenate (R03018, EC 2.7.1.33). Catalysed by type III pantothenate kinase: coaX (AUTU_02920).
2. D-4'-Phosphopantothenate => (R)-4'-Phosphopantothenoyl-L-cysteine. CTP + D-4'-Phosphopantothenate + L-Cysteine <=> CMP + Diphosphate + (R)-4'-Phosphopantothenoyl-L-cysteine (R04231, EC 6.3.2.5). Catalysed by phosphopantothenoylcysteine decarboxylase / phosphopantothenate---cysteine ligase: coaBC (AUTU_01770).
3. (R)-4'-Phosphopantothenoyl-L-cysteine => Pantetheine 4'-phosphate. (R)-4'-Phosphopantothenoyl-L-cysteine <=> Pantetheine 4'-phosphate + CO2 (R03269, EC 4.1.1.36). Catalysed by phosphopantothenoylcysteine decarboxylase / phosphopantothenate---cysteine ligase: coaBC.
4. Pantetheine 4'-phosphate <=> Dephospho-CoA. ATP + Pantetheine 4'-phosphate <=> Diphosphate + Dephospho-CoA (R03035, EC 2.7.7.3). Catalysed by pantetheine-phosphate adenylyltransferase: coaD (AUTU_08730).
5. Dephospho-CoA => CoA. ATP + Dephospho-CoA <=> ADP + CoA (R00130, EC 2.7.1.24). Catalysed by dephospho-CoA kinase: coaE (AUTU_29190).

Pantothenate biosynthesis, valine/L-aspartate => pantothenate (module M00119, partly present):
1. L-Valine <=> 3-Methyl-2-oxobutanoic acid. L-Valine + 2-Oxoglutarate <=> 3-Methyl-2-oxobutanoic acid + L-Glutamate (R01214, EC 2.6.1.42). Catalysed by branched-chain amino acid aminotransferase: AUTU_09300.
2. 3-Methyl-2-oxobutanoic acid => 2-Dehydropantoate. 5,10-Methylenetetrahydrofolate + 3-Methyl-2-oxobutanoic acid + H2O <=> Tetrahydrofolate + 2-Dehydropantoate (R01226, EC 2.1.2.11). Catalysed by 3-methyl-2-oxobutanoate hydroxymethyltransferase: panB_1 (AUTU_01950), panB_2 (AUTU_34860).
3. 2-Dehydropantoate <=> (R)-Pantoate. Reaction R02472. No gene is listed for this step.
4. New starting compound: L-Aspartate => beta-Alanine. L-Aspartate <=> beta-Alanine + CO2 (R00489, EC 4.1.1.11). Catalysed by aspartate 1-decarboxylase: panD (AUTU_38140).
5. (R)-Pantoate + beta-Alanine => Pantothenate. ATP + (R)-Pantoate + beta-Alanine <=> AMP + Diphosphate + Pantothenate (R02473, EC 6.3.2.1). Catalysed by pantoate--beta-alanine ligase: panC (AUTU_38130).

Further reactions:
- CoA + Apo-[acyl-carrier protein] => Acyl-carrier protein + Adenosine 3',5'-bisphosphate. CoA + Apo-[acyl-carrier protein] <=> Adenosine 3',5'-bisphosphate + Acyl-carrier protein (R01625, EC 2.7.8.-). Catalysed by 4'-phosphopantetheinyl transferase: AUTU_24030.
- Acyl-carrier protein => Pantetheine 4'-phosphate + Apo-[acyl-carrier protein]. Acyl-carrier protein + H2O <=> Pantetheine 4'-phosphate + Apo-[acyl-carrier protein] (R01623, EC 3.1.4.14). Catalysed by acyl carrier protein phosphodiesterase: AUTU_21080.
- Pyruvate => (S)-2-Acetolactate. (S)-2-Acetolactate + CO2 <=> 2 Pyruvate (R00226, EC 2.2.1.6). Catalysed by acetolactate synthase I/II/III large subunit: AUTU_08550, ilvB (AUTU_24640); acetolactate synthase I/III small subunit: ilvH (AUTU_24650).
- (S)-2-Acetolactate => (R)-2,3-Dihydroxy-3-methylbutanoate. (R)-2,3-Dihydroxy-3-methylbutanoate + NADP+ <=> (S)-2-Acetolactate + NADPH + H+ (R04439, EC 1.1.1.86). Catalysed by ketol-acid reductoisomerase: ilvC (AUTU_23140).
- (R)-2,3-Dihydroxy-3-methylbutanoate => 3-Methyl-2-oxobutanoic acid. (R)-2,3-Dihydroxy-3-methylbutanoate <=> 3-Methyl-2-oxobutanoic acid + H2O (R04441, EC 4.2.1.9). Catalysed by dihydroxy-acid dehydratase: ilvD (AUTU_24630).
- Pantetheine => Pantetheine 4'-phosphate. ATP + Pantetheine <=> ADP + Pantetheine 4'-phosphate (R02971, EC 2.7.1.33). Catalysed by type III pantothenate kinase: coaX.
- N-((R)-Pantothenoyl)-L-cysteine => (R)-4'-Phosphopantothenoyl-L-cysteine. ATP + N-((R)-Pantothenoyl)-L-cysteine <=> ADP + (R)-4'-Phosphopantothenoyl-L-cysteine (R04391, EC 2.7.1.33). Catalysed by type III pantothenate kinase: coaX.

Modules complete in this genome:
- Valine/isoleucine biosynthesis, pyruvate => valine / 2-oxobutanoate => isoleucine (M00019)
- Coenzyme A biosynthesis, pantothenate => CoA (M00120)
